Gene list: KEGG_20S_PROTEASOME_SUBUNIT_ALPHA_1
Species: Populus trichocarpa
Database: PlantGSEA
Description: 20S proteasome subunit alpha 1

Genes (3):
Potri.006G110800, Potri.006G140400, Potri.016G139600
